Riboflavin biosynthesis in Sphingomonas alpina

Class: Cofactor biosynthesis. Proteins placed by automatic annotation (unreviewed entries).

Sub-pathway: 2-hydroxy-3-oxobutyl phosphate from D-ribulose 5-phosphate
Step 1 of 1: 3,4-dihydroxy-2-butanone-4-phosphate synthase (EC 4.1.99.12). Genes: ribB (H3Z74_20345, A0A7H0LH64)
  D-ribulose 5-phosphate = (2S)-2-hydroxy-3-oxobutyl phosphate + formate + H(+) [RHEA:18457]

Sub-pathway: 5-amino-6-(D-ribitylamino)uracil from GTP
Step 1 of 4: GTP cyclohydrolase II (EC 3.5.4.25). Genes: ribA (H3Z74_20780, A0A7H0LHD7)
  GTP + 4 H2O = 2,5-diamino-6-hydroxy-4-(5-phosphoribosylamino)-pyrimidine + formate + 2 phosphate + 3 H(+) [RHEA:23704]

Sub-pathway: riboflavin from 2-hydroxy-3-oxobutyl phosphate and 5-amino-6-(D-ribitylamino)uracil
Step 1 of 2: 6,7-dimethyl-8-ribityllumazine synthase (EC 2.5.1.78). Genes: ribH (H3Z74_20340, A0A7H0LH63)
  (2S)-2-hydroxy-3-oxobutyl phosphate + 5-amino-6-(D-ribitylamino)uracil = 6,7-dimethyl-8-(1-D-ribityl)lumazine + phosphate + 2 H2O + H(+) [RHEA:26152]

Not placed at a step:
Other members. Genes: ribD (H3Z74_20355, A0A7H0LR38)
